Cutin, suberine and wax biosynthesis - Xanthomonas sp. SS
KEGG pathway xas00073
Organism: Xanthomonas sp. SS (Prokaryotes > Bacteria > other Gammaproteobacteria > Xanthomonas)
Projected from a reference pathway through KEGG orthologs, so not all of it need apply to this organism.
Class: Metabolism > Lipid metabolism

Reactions:
  Long-chain acyl-CoA + Primary alcohol => Wax ester. Long-chain acyl-CoA + Long-chain alcohol <=> CoA + Wax ester (R13459, EC 2.3.1.75). Catalysed by wax synthase / diacylglycerol O-acyltransferase: HEP74_01795.
  Long-chain acyl-CoA => Long-chain alcohol. Long-chain acyl-CoA + 2 NADPH + 2 H+ <=> Long-chain alcohol + 2 NADP+ + CoA (R10104, EC 1.2.1.84). Catalysed by alcohol-forming fatty acyl-CoA reductase: HEP74_01918.
